L-leucine biosynthesis in Treponema primitia ZAS-2

Class: Amino-acid biosynthesis. Proteins placed by automatic annotation (unreviewed entries).

Sub-pathway: L-leucine from 3-methyl-2-oxobutanoate
Step 1 of 4: 2-isopropylmalate synthase (EC 2.3.3.13). Genes: leuA (TREPR_0981, F5YHU1)
  3-methyl-2-oxobutanoate + acetyl-CoA + H2O = (2S)-2-isopropylmalate + CoA + H(+) [RHEA:21524]
Step 2 of 4: 3-isopropylmalate dehydratase (EC 4.2.1.33). Genes: leuC (TREPR_1637, F5YNQ6)
  (2R,3S)-3-isopropylmalate = (2S)-2-isopropylmalate [RHEA:32287]
Step 3 of 4: 3-isopropylmalate dehydrogenase (EC 1.1.1.85). Genes: leuB (TREPR_0979, F5YHU3)
  (2R,3S)-3-isopropylmalate + NAD(+) = 4-methyl-2-oxopentanoate + CO2 + NADH [RHEA:32271]
Step 4 of 4: branched-chain-amino-acid transaminase (EC 2.6.1.42). Genes: ilvE (TREPR_3389, F5YJM4)
  L-isoleucine + 2-oxoglutarate = (S)-3-methyl-2-oxopentanoate + L-glutamate [RHEA:24801]
  L-leucine + 2-oxoglutarate = 4-methyl-2-oxopentanoate + L-glutamate [RHEA:18321]
  L-valine + 2-oxoglutarate = 3-methyl-2-oxobutanoate + L-glutamate [RHEA:24813]
